AMP biosynthesis via de novo pathway in Nostocoides japonicum T1-X7

Class: Purine metabolism. Proteins placed by automatic annotation (unreviewed entries).

Sub-pathway: AMP from IMP
Step 1 of 2: adenylosuccinate synthase (EC 6.3.4.4). Genes: purA (BN12_4140012, A0A077M0E4)
  IMP + L-aspartate + GTP = N(6)-(1,2-dicarboxyethyl)-AMP + GDP + phosphate + 2 H(+) [RHEA:15753]
